DUMP biosynthesis in Bacteroides faecalis

Class: Pyrimidine metabolism. Proteins placed by automatic annotation (unreviewed entries).

Sub-pathway: dUMP from dCTP (dUTP route)
Step 2 of 2: dUTP diphosphatase (EC 3.6.1.23). Genes: dut (KGMB02408_47140, A0A401M1Q7)
  dUTP + H2O = dUMP + diphosphate + H(+) [RHEA:10248]
